RNA processing > organelle machinery > pre-mRNA splicing > plastidial RNA splicing > group-II intron splicing > ribonuclease (RNC1)
Amborella trichopoda, MapMan bin assignment (PLAZA 5.0)

Identifier: 16.11.4.1.1.2
Parent bin: RNA processing > organelle machinery > pre-mRNA splicing > plastidial RNA splicing > group-II intron splicing

Genes assigned to this bin (1):
- ATR1096G061
